Organism: Oryza brachyantha
Source: MapMan bin assignment (PLAZA 5.0)

Genes assigned to this bin (5):
LOC102702726 LOC102704222 OB03G10540 OB10G19090 OB10G24760

MapMan bin: Solute transport > carrier-mediated transport > IT superfamily > putative silicon efflux transporter (LSI2)
Identifier: 24.2.7.2
Parent bin: Solute transport > carrier-mediated transport > IT superfamily
